guanosine ribonucleotides de novo biosynthesis

Organism: Synechococcus sp. PCC 11901
Source: CyanoCyc_PCC11901 (gene list; steps from MetaCyc) (computationally predicted pathway/genome database)

Steps:
1. IMP + H2O + NAD+ <=> XMP + NADH + H+ (EC 1.1.1.205; IMP-DEHYDROG-RXN)
2. XMP + H2O + L-glutamine + ATP => 2 H+ + L-glutamate + GMP + diphosphate + AMP (EC 6.3.5.2; GMP-SYN-GLUT-RXN)
3. ATP + GMP <=> ADP + GDP (EC 2.7.4.8; GUANYL-KIN-RXN)
4. ATP + GDP => ADP + GTP (EC 2.7.4.6; GDPKIN-RXN)

Genes (4): FEK30_RS05390, FEK30_RS11005, FEK30_RS13670, FEK30_RS08165

Identifier: PWY-7221
Pathway class: Purine Riboucleotide De Novo Biosynthesis
Part of: superpathway of guanosine nucleotides de novo biosynthesis II; superpathway of purine nucleotide salvage; superpathway of guanosine nucleotides de novo biosynthesis I; superpathway of purine nucleotides de novo biosynthesis I
Linked pathways: IMP -> Inosine-5'-phosphate Biosynthesis; GDP -> guanosine deoxyribonucleotides de novo biosynthesis I; GTP -> guanosine deoxyribonucleotides de novo biosynthesis II
Expected taxonomic range: Eukaryota; Archaea; Bacteria
